Organism: Helianthus annuus
Source: MapMan bin assignment (PLAZA 5.0)

Genes assigned to this bin (5):
HanXRQChr02g0035741, HanXRQChr08g0235061, HanXRQChr05g0154561, HanXRQChr09g0273921, HanXRQChr16g0498881

MapMan bin: Protein homeostasis > proteolysis > serine-type peptidase activities > chloroplast Clp-type protease complex > chaperone component ClpC
Identifier: 19.4.2.9.4
Parent bin: Protein homeostasis > proteolysis > serine-type peptidase activities > chloroplast Clp-type protease complex
